Pathway: Monobactam biosynthesis - Tateyamaria omphalii
KEGG pathway tom00261
Organism: Tateyamaria omphalii (Prokaryotes > Bacteria > Alphaproteobacteria > Tateyamaria)
Derived from the reference map by orthology, which does not show that the pathway is active here.
Class: Metabolism > Biosynthesis of other secondary metabolites

Reactions
* L-Aspartate => 4-Phospho-L-aspartate. ATP + L-Aspartate <=> ADP + 4-Phospho-L-aspartate (R00480, EC 2.7.2.4). Catalysed by aspartate kinase: BWR18_10395.
* Sulfate => Adenylyl sulfate. ATP + Sulfate <=> Diphosphate + Adenylyl sulfate (R00529, EC 2.7.7.4). Catalysed by sulfate adenylyltransferase: BWR18_11435.
* Pyruvate + L-Aspartate 4-semialdehyde => (2S,4S)-4-Hydroxy-2,3,4,5-tetrahydrodipicolinate. L-Aspartate 4-semialdehyde + Pyruvate <=> (2S,4S)-4-Hydroxy-2,3,4,5-tetrahydrodipicolinate + H2O (R10147, EC 4.3.3.7). Catalysed by 4-hydroxy-tetrahydrodipicolinate synthase: BWR18_14670, BWR18_11970.
* (2S,4S)-4-Hydroxy-2,3,4,5-tetrahydrodipicolinate => 2,3,4,5-Tetrahydrodipicolinate. 2,3,4,5-Tetrahydrodipicolinate + NAD+ + H2O <=> (2S,4S)-4-Hydroxy-2,3,4,5-tetrahydrodipicolinate + NADH + H+ (R04198, EC 1.17.1.8). Catalysed by 4-hydroxy-tetrahydrodipicolinate reductase: BWR18_18015.
* (2S,4S)-4-Hydroxy-2,3,4,5-tetrahydrodipicolinate => 2,3,4,5-Tetrahydrodipicolinate. 2,3,4,5-Tetrahydrodipicolinate + NADP+ + H2O <=> (2S,4S)-4-Hydroxy-2,3,4,5-tetrahydrodipicolinate + NADPH + H+ (R04199, EC 1.17.1.8). Catalysed by 4-hydroxy-tetrahydrodipicolinate reductase: BWR18_18015.

Other genes on the map
* BWR18_15895: aspartate-semialdehyde dehydrogenase [K00133; EC 1.2.1.11]
